Organism: Acinetobacter qingfengensis. Proteins placed by automatic annotation (unreviewed entries).

Sub-pathway: (S)-tetrahydrodipicolinate from L-aspartate
Step 1 of 4: aspartate kinase (EC 2.7.2.4). Genes: BJI46_10525 (A0A1E7RD96)
  L-aspartate + ATP = 4-phospho-L-aspartate + ADP [RHEA:23776]
Step 2 of 4: aspartate-semialdehyde dehydrogenase (EC 1.2.1.11). Genes: asd (BJI46_05120, A0A1E7R1D2)
  L-aspartate 4-semialdehyde + phosphate + NADP(+) = 4-phospho-L-aspartate + NADPH + H(+) [RHEA:24284]
Step 3 of 4: 4-hydroxy-tetrahydrodipicolinate synthase (EC 4.3.3.7). Genes: dapA (BJI46_03210, A0A1E7R4Z8)
  L-aspartate 4-semialdehyde + pyruvate = (2S,4S)-4-hydroxy-2,3,4,5-tetrahydrodipicolinate + H2O + H(+) [RHEA:34171]
Step 4 of 4: 4-hydroxy-tetrahydrodipicolinate reductase (EC 1.17.1.8). Genes: dapB (BJI46_06760, A0A1E7QWH4)
  (S)-2,3,4,5-tetrahydrodipicolinate + NAD(+) + H2O = (2S,4S)-4-hydroxy-2,3,4,5-tetrahydrodipicolinate + NADH + H(+) [RHEA:35323]
  (S)-2,3,4,5-tetrahydrodipicolinate + NADP(+) + H2O = (2S,4S)-4-hydroxy-2,3,4,5-tetrahydrodipicolinate + NADPH + H(+) [RHEA:35331]

Sub-pathway: LL-2,6-diaminopimelate from (S)-tetrahydrodipicolinate (succinylase route)
Step 1 of 3: 2,3,4,5-tetrahydropyridine-2,6-dicarboxylate N-succinyltransferase (EC 2.3.1.117). Genes: dapD (BJI46_09935, A0A1E7RDT5)
  (S)-2,3,4,5-tetrahydrodipicolinate + succinyl-CoA + H2O = (S)-2-succinylamino-6-oxoheptanedioate + CoA [RHEA:17325]
Step 3 of 3: succinyl-diaminopimelate desuccinylase (EC 3.5.1.18). Genes: dapE (BJI46_10195, A0A1E7RDP2)
  N-succinyl-(2S,6S)-2,6-diaminopimelate + H2O = (2S,6S)-2,6-diaminopimelate + succinate [RHEA:22608]

Sub-pathway: DL-2,6-diaminopimelate from LL-2,6-diaminopimelate
Step 1 of 1: diaminopimelate epimerase (EC 5.1.1.7). Genes: dapF (BJI46_08455, A0A1E7RF43)
  (2S,6S)-2,6-diaminopimelate = meso-2,6-diaminopimelate [RHEA:15393]

Sub-pathway: L-lysine from DL-2,6-diaminopimelate
Step 1 of 1: diaminopimelate decarboxylase (EC 4.1.1.20). Genes: lysA (BJI46_08460, A0A1E7REQ5)
  meso-2,6-diaminopimelate + H(+) = L-lysine + CO2 [RHEA:15101]

Pathway: L-lysine biosynthesis via DAP pathway (amino-acid biosynthesis) in Acinetobacter qingfengensis.
